# Cell cycle organisation > organelle division > mitochondrion and peroxisome division > PEX11-repression factor (FHA3)

Organism: Oropetium thomaeum
Source: MapMan bin assignment (PLAZA 5.0)

Genes assigned to this bin (1):
- Ot_Chr4_g07435

Identifier: 13.6.2.6
Parent bin: Cell cycle organisation > organelle division > mitochondrion and peroxisome division
